Organism: Oryza brachyantha
Source: MapMan bin assignment (PLAZA 5.0)

Genes assigned to this bin (1):
- LOC102719213 (ERAD-associated E3 ubiquitin-protein ligase HRD1)

MapMan bin: Protein homeostasis > ubiquitin-proteasome system > membrane-associated protein degradation > ER-associated protein degradation (ERAD) > HRD1 E3 ubiquitin ligase complex > E3 ubiquitin ligase component HRD1
Identifier: 19.2.4.2.1.1
Parent bin: Protein homeostasis > ubiquitin-proteasome system > membrane-associated protein degradation > ER-associated protein degradation (ERAD) > HRD1 E3 ubiquitin ligase complex
